Pathway: Glycosphingolipid biosynthesis - globo and isoglobo series - Salvia miltiorrhiza (redroot sage)
KEGG pathway smil00603
Organism: Salvia miltiorrhiza (redroot sage) (Eukaryotes > Plants > Eudicots > Mint family)
The steps and any description are KEGG's general ones. This genome's genes are matched to them by orthology.
Only part of this genome's gene assignments is listed here.
Class: Metabolism > Glycan biosynthesis and metabolism

Reactions:
Lactosylceramide => Globotriaosylceramide. UDP-D-galactose + Lactosylceramide <=> UDP + Globotriaosylceramide (R05960, EC 2.4.1.228). Catalysed by lactosylceramide 4-alpha-galactosyltransferase: 130985554, 131013383, 131022624.
Globotriaosylceramide => Lactosylceramide. H2O + Globotriaosylceramide <=> D-Galactose + Lactosylceramide (R05961, EC 3.2.1.22). Catalysed by alpha-galactosidase: 130992996, 130997173, 131004973.
Globoside => Globotriaosylceramide. H2O + Globoside <=> N-Acetyl-D-galactosamine + Globotriaosylceramide (R05963, EC 3.2.1.52). Catalysed by hexosaminidase: 131015915, 131015928, 131022174.
Globoside => IV4-alpha-Gal-Gb4Cer. UDP-D-galactose + Globoside <=> UDP + IV4-alpha-Gal-Gb4Cer (R11376, EC 2.4.1.228). Catalysed by lactosylceramide 4-alpha-galactosyltransferase: 130985554, 131013383, 131022624.
NORint => NOR2 antigen. UDP-D-galactose + NORint <=> UDP + NOR2 antigen (R11377, EC 2.4.1.228). Catalysed by lactosylceramide 4-alpha-galactosyltransferase: 130985554, 131013383, 131022624.
